L-methionine biosynthesis via de novo pathway in Paenirhodobacter enshiensis

Class: Amino-acid biosynthesis. Proteins placed by automatic annotation (unreviewed entries).

Sub-pathway: L-homocysteine from O-succinyl-L-homoserine
Step 1 of 1. Genes: metZ (CG50_06980, A0A086XSN1)
  O-succinyl-L-homoserine + hydrogen sulfide = L-homocysteine + succinate [RHEA:27826]

Sub-pathway: L-homoserine from L-aspartate
Step 1 of 3: aspartate kinase (EC 2.7.2.4). Genes: CG50_16180 (A0A086XZU3)
  L-aspartate + ATP = 4-phospho-L-aspartate + ADP [RHEA:23776]
Step 2 of 3: aspartate-semialdehyde dehydrogenase (EC 1.2.1.11). Genes: asd (CG50_08505, A0A086Y5W7)
  L-aspartate 4-semialdehyde + phosphate + NADP(+) = 4-phospho-L-aspartate + NADPH + H(+) [RHEA:24284]

Sub-pathway: L-methionine from L-homocysteine (MetH route)
Step 1 of 1: methionine synthase (EC 2.1.1.13). Genes: CG50_13045 (A0A086Y4A7)
  (6S)-5-methyl-5,6,7,8-tetrahydrofolate + L-homocysteine = (6S)-5,6,7,8-tetrahydrofolate + L-methionine [RHEA:11172]

Sub-pathway: O-acetyl-L-homoserine from L-homoserine
Step 1 of 1: homoserine O-acetyltransferase (EC 2.3.1.31). Genes: metAA (CG50_01440, A0A086XWM9)
  L-homoserine + acetyl-CoA = O-acetyl-L-homoserine + CoA [RHEA:13701]

Not placed at a step:
Other members. Genes: CG50_06540 (A0A086Y770)
